2775496.3 (emmamglass/ProbioticsAndWomensHealth): Biosynthesis of ansamycins
Organism: Mycobacterium senriense
3 reactions and 7 genes.
The model file names no subsystems; reactions are grouped by the subsystem or pathway that their identifiers have in BiGG, VMH, KEGG or MetaCyc, so a group may be only a fragment of its pathway.
Identifiers like apre:CNX65_16235 are KEGG genes, often of other species, which seem to stand in for this genome's matching genes.

1. R09854
   Isobutyryl-CoA + N-desmethyl-4,5-desepoxy-maytansinol <=> N-demethyl--4,5-desepoxy-ansamitocin P-3 + CoA  (cytosol)
   Genes: apre:CNX65_16235

2. 1-deoxy-1-imino-D-erythrose 4-phosphate synthase, EC 2.2.1.1
   ribose-5-phosphate + Aminofructose 6-phosphate <=> Iminoerythrose 4-phosphate + Sedoheptulose7-phosphate  (cytosol)
   Genes: pdx:Psed_3406 or mit:OCO_31820 or rfa:A3L23_04943 or apv:Apar_0129

3. S-adenosyl-L-methionine:N-demethylansamitocin-P-3 N-methyltransferase, EC 2.1.1.-
   N-demethyl-AP-3 + S-Adenosyl-L-methionine <=> C15003P3 + S-Adenosyl-homocysteine + H+  (cytosol)
   Genes: apre:CNX65_16190 or ami:Amir_3182